Purine nucleoside salvage in Sutterella wadsworthensis HGA0223

Class: Purine metabolism. Proteins placed by automatic annotation (unreviewed entries).

Member: purine-nucleoside phosphorylase (EC 2.4.2.1). Genes: HMPREF1476_00591 (S3C0F0)
  a purine D-ribonucleoside + phosphate = a purine nucleobase + alpha-D-ribose 1-phosphate [RHEA:19805]
